Organism: Dyella solisilvae. Proteins placed by automatic annotation (unreviewed entries).

Sub-pathway: dimethylallyl diphosphate from (2E)-4-hydroxy-3-methylbutenyl diphosphate
Step 1 of 1: 4-hydroxy-3-methylbut-2-enyl diphosphate reductase (EC 1.17.7.4). Genes: ispH (DVT68_02670, A0A370KAS3)
  isopentenyl diphosphate + 2 oxidized [2Fe-2S]-[ferredoxin] + H2O = (2E)-4-hydroxy-3-methylbut-2-enyl diphosphate + 2 reduced [2Fe-2S]-[ferredoxin] + 2 H(+) [RHEA:24488]
  dimethylallyl diphosphate + 2 oxidized [2Fe-2S]-[ferredoxin] + H2O = (2E)-4-hydroxy-3-methylbut-2-enyl diphosphate + 2 reduced [2Fe-2S]-[ferredoxin] + 2 H(+) [RHEA:24825]

Sub-pathway: dimethylallyl diphosphate from isopentenyl diphosphate
Step 1 of 1: isopentenyl-diphosphate Delta-isomerase (EC 5.3.3.2). Genes: idi (DVT68_16355, A0A370K4H1)
  isopentenyl diphosphate = dimethylallyl diphosphate [RHEA:23284]

Pathway: dimethylallyl diphosphate biosynthesis (isoprenoid biosynthesis) in Dyella solisilvae.
